Arginine and proline metabolism - Liquorilactobacillus nagelii
KEGG pathway lng00330
Organism: Liquorilactobacillus nagelii (Prokaryotes > Bacteria > Bacilli > Liquorilactobacillus)
Derived from the reference map by orthology, which does not show that the pathway is active here.
Class: Metabolism > Amino acid metabolism

Proline biosynthesis, glutamate => proline (module M00015, complete in this genome)
1. L-Glutamate => L-Glutamyl 5-phosphate. ATP + L-Glutamate <=> ADP + L-Glutamyl 5-phosphate (R00239, EC 2.7.2.11). Catalysed by glutamate 5-kinase: BSQ50_00715.
2. L-Glutamyl 5-phosphate => L-Glutamate 5-semialdehyde. L-Glutamate 5-semialdehyde + Orthophosphate + NADP+ <=> L-Glutamyl 5-phosphate + NADPH + H+ (R03313, EC 1.2.1.41). Catalysed by glutamate-5-semialdehyde dehydrogenase: BSQ50_00720.
3. L-Glutamate 5-semialdehyde <=> (S)-1-Pyrroline-5-carboxylate. L-Glutamate 5-semialdehyde <=> (S)-1-Pyrroline-5-carboxylate + H2O (R03314). Non-enzymatic.
4. (S)-1-Pyrroline-5-carboxylate <=> L-Proline. L-Proline + NADP+ <=> (S)-1-Pyrroline-5-carboxylate + NADPH + H+ (R01251, EC 1.5.1.2). Catalysed by pyrroline-5-carboxylate reductase: BSQ50_02055.

Further reactions
  (S)-1-Pyrroline-5-carboxylate <=> L-Proline. L-Proline + NAD+ <=> (S)-1-Pyrroline-5-carboxylate + NADH + H+ (R01248, EC 1.5.1.2). Catalysed by pyrroline-5-carboxylate reductase: BSQ50_02055.
  L-Ornithine => Putrescine. L-Ornithine <=> Putrescine + CO2 (R00670, EC 4.1.1.17). Catalysed by ornithine decarboxylase: BSQ50_00170.
  Creatinine => N-Methylhydantoin. Creatinine + H2O <=> N-Methylhydantoin + Ammonia (R02922, EC 3.5.4.21). Catalysed by cytosine/creatinine deaminase: BSQ50_05570.
  L-1-Pyrroline-3-hydroxy-5-carboxylate => Hydroxyproline. Hydroxyproline + NAD+ <=> L-1-Pyrroline-3-hydroxy-5-carboxylate + NADH + H+ (R03291, EC 1.5.1.2). Catalysed by pyrroline-5-carboxylate reductase: BSQ50_02055.
  L-1-Pyrroline-3-hydroxy-5-carboxylate => Hydroxyproline. Hydroxyproline + NADP+ <=> L-1-Pyrroline-3-hydroxy-5-carboxylate + NADPH + H+ (R03293, EC 1.5.1.2). Catalysed by pyrroline-5-carboxylate reductase: BSQ50_02055.
  Peptide => L-Proline. Peptide + H2O <=> L-Proline + Peptide (R00135, EC 3.4.11.5). Catalysed by proline iminopeptidase: BSQ50_00795, BSQ50_09035.

Compounds on the reference map, across all species
Peptide; S-Adenosyl-L-methionine; Pyruvate; L-Glutamate; Glyoxylate; L-Arginine; L-Ornithine; Urea; Putrescine; L-Proline; Agmatine; Sarcosine; p-Coumaroyl-CoA; Creatine; Spermidine; 4-Aminobutanoate; Feruloyl-CoA; 5-Aminopentanoate; N-Carbamoylputrescine; L-Aspartate 4-semialdehyde; Nitric oxide; 4-Aminobutyraldehyde; Guanidinoacetate; Spermine; D-Proline; Creatinine; Homocarnosine; 1,3-Diaminopropane; 4-Guanidinobutanoate; N-Carbamoylsarcosine; 5-Amino-2-oxopentanoic acid; S-Adenosylmethioninamine; Hydroxyproline; L-Glutamate 5-semialdehyde; N-Acetyl-L-glutamate 5-semialdehyde; Nopaline; Phosphocreatine; N-Methylhydantoin; 4-Guanidinobutanal; N-Acetylputrescine; 4-Acetamidobutanoate; 4-Guanidinobutanamide; Phosphoguanidinoacetate; L-Glutamyl 5-phosphate; N2-Succinyl-L-arginine; Norspermidine; N2-Succinyl-L-ornithine; 1-Pyrroline-2-carboxylate; 5-Guanidino-2-oxopentanoate; (S)-1-Pyrroline-5-carboxylate; Octopine; L-1-Pyrroline-3-hydroxy-5-carboxylate; trans-3-Hydroxy-L-proline; N-Succinyl-L-glutamate; N-Succinyl-L-glutamate 5-semialdehyde; N(omega)-Hydroxyarginine; N4-Acetylaminobutanal; L-4-Hydroxyglutamate semialdehyde; L-Arginine phosphate; (4R)-4-Hydroxy-2-oxoglutarate; L-erythro-4-Hydroxyglutamate; Feruloylputrescine; gamma-L-Glutamylputrescine; gamma-Glutamyl-gamma-aminobutyraldehyde; 4-(L-gamma-Glutamylamino)butanoate; Carboxyspermidine; Carboxynorspermidine; p-Coumaroylputrescine; cis-3-Hydroxy-L-proline; N1-(3-Aminopropyl)agmatine; N1-[(S)-3-amino-3-carboxypropyl]agmatine

Modules complete in this genome
  Proline biosynthesis, glutamate => proline (M00015)

Related pathways
  Citrate cycle (TCA cycle); Arginine biosynthesis; Alanine, aspartate and glutamate metabolism; Glycine, serine and threonine metabolism; Cysteine and methionine metabolism; Lysine degradation; D-Amino acid metabolism; Glutathione metabolism; Glyoxylate and dicarboxylate metabolism; Butanoate metabolism; Pantothenate and CoA biosynthesis
